Citrate cycle (TCA cycle) - Bordetella hinzii
KEGG pathway bhz00020
Organism: Bordetella hinzii (Prokaryotes > Bacteria > Betaproteobacteria > Bordetella)
The steps and any description are KEGG's general ones. This genome's genes are matched to them by orthology.
Class: Metabolism > Carbohydrate metabolism

The citrate cycle (TCA cycle, Krebs cycle) is an important aerobic pathway for the final steps of the oxidation of carbohydrates and fatty acids. The cycle starts with acetyl-CoA, the activated form of acetate, derived from glycolysis and pyruvate oxidation for carbohydrates and from beta oxidation of fatty acids. The two-carbon acetyl group in acetyl-CoA is transferred to the four-carbon compound of oxaloacetate to form the six-carbon compound of citrate. In a series of reactions two carbons in citrate are oxidized to CO2 and the reaction pathway supplies NADH for use in the oxidative phosphorylation and other metabolic processes. The pathway also supplies important precursor metabolites including 2-oxoglutarate. At the end of the cycle the remaining four-carbon part is transformed back to oxaloacetate. According to the genome sequence data, many organisms seem to lack genes for the full cycle, but contain genes for specific segments.

Citrate cycle (TCA cycle, Krebs cycle) (module M00009, complete in this genome):
(1) Acetyl-CoA + Oxaloacetate <=> Citrate. Citrate + CoA <=> Acetyl-CoA + H2O + Oxaloacetate (R00351, EC 2.3.3.1, 2.3.3.5). Catalysed by citrate synthase: citZ (ACR54_01615), gltA_2 (ACR54_03233); 2-methylcitrate synthase: prpC (ACR54_03242).
(2) Citrate <=> Isocitrate. Citrate <=> cis-Aconitate + H2O (R01325, EC 4.2.1.3). Catalysed by aconitate hydratase 2 / 2-methylisocitrate dehydratase: acnB (ACR54_03545); aconitate hydratase A / 2-methylisocitrate dehydratase: acnA_1 (ACR54_00989), acnA_3 (ACR54_01725), citB_1 (ACR54_02439), citB_2 (ACR54_03548). Then: Isocitrate <=> cis-Aconitate + H2O (R01900, EC 4.2.1.3). Catalysed by aconitate hydratase 2 / 2-methylisocitrate dehydratase: acnB; aconitate hydratase A / 2-methylisocitrate dehydratase: acnA_1, acnA_3, citB_1, citB_2. Alternatively: Citrate <=> Isocitrate (R01324, EC 4.2.1.3). Catalysed by aconitate hydratase 2 / 2-methylisocitrate dehydratase: acnB; aconitate hydratase A / 2-methylisocitrate dehydratase: acnA_1, acnA_3, citB_1, citB_2.
(3) Isocitrate => 2-Oxoglutarate. Isocitrate + NADP+ <=> Oxalosuccinate + NADPH + H+ (R01899, EC 1.1.1.42). Catalysed by isocitrate dehydrogenase: icd_1 (ACR54_01024), icd_2 (ACR54_02330). Then: Oxalosuccinate <=> 2-Oxoglutarate + CO2 (R00268, EC 1.1.1.42). Catalysed by isocitrate dehydrogenase: icd_1, icd_2. Alternatively: Isocitrate + NADP+ <=> 2-Oxoglutarate + CO2 + NADPH + H+ (R00267, EC 1.1.1.42). Catalysed by isocitrate dehydrogenase: icd_1, icd_2.
(4) 2-Oxoglutarate + Enzyme N6-(lipoyl)lysine => [Dihydrolipoyllysine-residue succinyltransferase] S-succinyldihydrolipoyllysine. 2-Oxoglutarate + Thiamin diphosphate <=> 3-Carboxy-1-hydroxypropyl-ThPP + CO2 (R00621, EC 1.2.4.2). Catalysed by 2-oxoglutarate dehydrogenase E1 component: sucA (ACR54_03218). Then: 3-Carboxy-1-hydroxypropyl-ThPP + Enzyme N6-(lipoyl)lysine <=> [Dihydrolipoyllysine-residue succinyltransferase] S-succinyldihydrolipoyllysine + Thiamin diphosphate (R03316, EC 1.2.4.2). Catalysed by 2-oxoglutarate dehydrogenase E1 component: sucA. Alternatively: 2-Oxoglutarate + Enzyme N6-(lipoyl)lysine <=> [Dihydrolipoyllysine-residue succinyltransferase] S-succinyldihydrolipoyllysine + CO2 (R01700, EC 1.2.4.2). Catalysed by 2-oxoglutarate dehydrogenase E1 component: sucA.
(5) [Dihydrolipoyllysine-residue succinyltransferase] S-succinyldihydrolipoyllysine <=> Succinyl-CoA + Enzyme N6-(dihydrolipoyl)lysine. Succinyl-CoA + Enzyme N6-(dihydrolipoyl)lysine <=> CoA + [Dihydrolipoyllysine-residue succinyltransferase] S-succinyldihydrolipoyllysine (R02570, EC 2.3.1.61). Catalysed by 2-oxoglutarate dehydrogenase E2 component (dihydrolipoamide succinyltransferase): sucB (ACR54_03217).
(6) Enzyme N6-(dihydrolipoyl)lysine <=> Enzyme N6-(lipoyl)lysine. Enzyme N6-(dihydrolipoyl)lysine + NAD+ <=> Enzyme N6-(lipoyl)lysine + NADH + H+ (R07618, EC 1.8.1.4). Catalysed by dihydrolipoyl dehydrogenase: pdhD (ACR54_02184), lpdA (ACR54_02709), lpd_1 (ACR54_03216), lpd_2 (ACR54_03708).
(7) Succinyl-CoA <=> Succinate. ATP + Succinate + CoA <=> ADP + Orthophosphate + Succinyl-CoA (R00405, EC 6.2.1.5). Catalysed by succinyl-CoA synthetase alpha subunit: sucD_2 (ACR54_01759); succinyl-CoA synthetase beta subunit: sucC_1 (ACR54_01758). Alternatively: Succinyl-CoA + Acetate <=> Acetyl-CoA + Succinate (R10343, EC 2.8.3.18). Catalysed by succinyl-CoA:acetate CoA-transferase: cat1_1 (ACR54_03535).
(8) Succinate <=> Fumarate. Quinone + Succinate <=> Hydroquinone + Fumarate (R02164, EC 1.3.5.1). Catalysed by succinate dehydrogenase flavoprotein subunit: frdA (ACR54_02400), sdhA (ACR54_03236); succinate dehydrogenase iron-sulfur subunit: frdB (ACR54_02399), sdhB (ACR54_03235); succinate dehydrogenase cytochrome b subunit: sdhC (ACR54_03238); succinate dehydrogenase membrane anchor subunit: sdhD (ACR54_03237).
(9) Fumarate <=> (S)-Malate. (S)-Malate <=> Fumarate + H2O (R01082, EC 4.2.1.2). Catalysed by fumarate hydratase, class I: fumB_2 (ACR54_03836); fumarate hydratase subunit alpha: ttdA (ACR54_01704); fumarate hydratase subunit beta: fumB_1 (ACR54_01703); fumarate hydratase, class II: fumC (ACR54_03820).
(10) (S)-Malate <=> Oxaloacetate. (S)-Malate + NAD+ <=> Oxaloacetate + NADH + H+ (R00342, EC 1.1.1.37). Catalysed by malate dehydrogenase: mdh (ACR54_03240).

Pyruvate oxidation, pyruvate => acetyl-CoA (module M00307, complete in this genome):
(1) Pyruvate + Thiamin diphosphate => 2-(alpha-Hydroxyethyl)thiamine diphosphate. Pyruvate + Thiamin diphosphate <=> 2-(alpha-Hydroxyethyl)thiamine diphosphate + CO2 (R00014, EC 1.2.4.1). Catalysed by pyruvate dehydrogenase E1 component: aceE_1 (ACR54_02711), aceE_2 (ACR54_03220).
(2) 2-(alpha-Hydroxyethyl)thiamine diphosphate + Enzyme N6-(lipoyl)lysine <=> [Dihydrolipoyllysine-residue acetyltransferase] S-acetyldihydrolipoyllysine + Thiamin diphosphate (R03270, EC 1.2.4.1). Catalysed by pyruvate dehydrogenase E1 component: aceE_1, aceE_2.
(3) [Dihydrolipoyllysine-residue acetyltransferase] S-acetyldihydrolipoyllysine <=> Acetyl-CoA + Enzyme N6-(dihydrolipoyl)lysine. Acetyl-CoA + Enzyme N6-(dihydrolipoyl)lysine <=> CoA + [Dihydrolipoyllysine-residue acetyltransferase] S-acetyldihydrolipoyllysine (R02569, EC 2.3.1.12). Catalysed by pyruvate dehydrogenase E2 component (dihydrolipoyllysine-residue acetyltransferase): aceF (ACR54_02710), pdhC_2 (ACR54_03710).
Alternative to steps 1-3: Pyruvate => Acetyl-CoA. Pyruvate + CoA + NAD+ <=> Acetyl-CoA + CO2 + NADH + H+ (R00209, EC 1.2.1.104). Catalysed by pyruvate dehydrogenase E1 component: aceE_1, aceE_2; dihydrolipoyl dehydrogenase: pdhD, lpdA, lpd_1, lpd_2; pyruvate dehydrogenase E2 component (dihydrolipoyllysine-residue acetyltransferase): aceF, pdhC_2.
(4) Enzyme N6-(dihydrolipoyl)lysine <=> Enzyme N6-(lipoyl)lysine. Reaction R07618 (pdhD, lpdA, lpd_1, lpd_2), as in step 6 of module M00009.

Further reactions:
Oxaloacetate => Phosphoenolpyruvate. GTP + Oxaloacetate <=> GDP + Phosphoenolpyruvate + CO2 (R00431, EC 4.1.1.32). Catalysed by phosphoenolpyruvate carboxykinase (GTP): pckG (ACR54_02099).
Oxaloacetate => Phosphoenolpyruvate. ITP + Oxaloacetate <=> IDP + Phosphoenolpyruvate + CO2 (R00726, EC 4.1.1.32). Catalysed by phosphoenolpyruvate carboxykinase (GTP): pckG.

Compounds on the reference map, across all species:
Pyruvate; Acetyl-CoA; 2-Oxoglutarate; Oxaloacetate; Succinate; Thiamin diphosphate; Phosphoenolpyruvate; Succinyl-CoA; Fumarate; (S)-Malate; Citrate; Isocitrate; cis-Aconitate; 2-(alpha-Hydroxyethyl)thiamine diphosphate; Oxalosuccinate; 3-Carboxy-1-hydroxypropyl-ThPP; Enzyme N6-(lipoyl)lysine; Enzyme N6-(dihydrolipoyl)lysine; [Dihydrolipoyllysine-residue succinyltransferase] S-succinyldihydrolipoyllysine; [Dihydrolipoyllysine-residue acetyltransferase] S-acetyldihydrolipoyllysine

Modules complete in this genome:
Citrate cycle, first carbon oxidation, oxaloacetate => 2-oxoglutarate (M00010)
Citrate cycle, second carbon oxidation, 2-oxoglutarate => oxaloacetate (M00011)
Gluconeogenesis, oxaloacetate => fructose-6P (M00003)
Citrate cycle (TCA cycle, Krebs cycle) (M00009)
Pyruvate oxidation, pyruvate => acetyl-CoA (M00307)
Methylcitrate cycle (M00982)

Related pathways:
Glycolysis / Gluconeogenesis; Ascorbate and aldarate metabolism; Fatty acid biosynthesis; Fatty acid degradation; Oxidative phosphorylation; Arginine biosynthesis; Alanine, aspartate and glutamate metabolism; Valine, leucine and isoleucine degradation; Tyrosine metabolism; D-Amino acid metabolism; Glyoxylate and dicarboxylate metabolism
